Murein Biosynthesis in Pseudomonas saudimassiliensis
Subsystem of EMBL GEMs Pseudomonas saudimassiliensis, a genome-scale metabolic model of Pseudomonas saudimassiliensis. It holds 11 reactions and 8 genes.
The model file names no subsystems; reactions are grouped by the subsystem or pathway that their identifiers have in BiGG, VMH, KEGG or MetaCyc, so a group may be only a fragment of its pathway.

reaction | equation | compartment | EC | gene rule | PMID
Murein D,D-carboxypeptidase (murein5p3p) (periplasm) | H2O + Two linked disacharide pentapeptide and tripeptide murein units (uncrosslinked, middle of chain) → D-Alanine + Two linked disacharide tetrapeptide and tripeptide murein units (uncrosslinked, middle of chain) | periplasm | 3.4.16.4 | WP_044500865.1 or WP_044501643.1 | -
Murein polymerizing transglycosylase | 2 Undecaprenyl-diphospho-N-acetylmuramoyl-(N-acetylglucosamine)-L-ala-D-glu-meso-2,6-diaminopimeloyl-D-ala-D-ala [cytosol] → 2 H+ [cytosol] + 2 Undecaprenyl diphosphate [cytosol] + Two linked disacharide pentapeptide murein units (uncrosslinked, middle of chain) [periplasm] | several | - | WP_044498866.1 or WP_044501308.1 or (WP_044498866.1 and WP_076939723.1) or (WP_044501308.1 and WP_076939723.1) | -
Murein crosslinking transpeptidase 1A:(A2pm->D-ala) (periplasm) | Two linked disacharide pentapeptide murein units (uncrosslinked, middle of chain) → D-Alanine + Two disacharide linked murein units, pentapeptide crosslinked tetrapeptide (A2pm->D-ala) (middle of chain) | periplasm | - | WP_044498550.1 or WP_044498866.1 or WP_044500441.1 or WP_044501308.1 | -
Murein D,D-carboxypeptidase (murein5px4p) (periplasm) | H2O + Two disacharide linked murein units, pentapeptide crosslinked tetrapeptide (A2pm->D-ala) (middle of chain) → D-Alanine + Two disacharide linked murein units, tetrapeptide corsslinked tetrapeptide (A2pm->D-ala) (middle of chain) | periplasm | 3.4.16.4 | WP_044500865.1 or WP_044501643.1 | -
Murein crosslinking transpeptidase 1B:(A2pm->A2pm) (periplasm) | Two linked disacharide pentapeptide murein units (uncrosslinked, middle of chain) → D-Alanyl-D-alanine + Two disacharide linked murein units, pentapeptide corsslinked tripeptide (A2pm->A2pm) (middle of chain) | periplasm | - | WP_044498866.1 or WP_044501308.1 | -
Murein L,D-carboxypeptidase (murein5px3p) (periplasm) | H2O + Two disacharide linked murein units, pentapeptide corsslinked tripeptide (A2pm->A2pm) (middle of chain) → D-Alanyl-D-alanine + Two disacharide linked murein units, tripeptide crosslinked tripeptide (A2pm->A2pm) (middle of chain) | periplasm | 3.4.17.13 | - | -
Murein D,D-carboxypeptidase (murein5p5p) (periplasm) | H2O + Two linked disacharide pentapeptide murein units (uncrosslinked, middle of chain) → D-Alanine + Two linked disacharide pentapeptide and tetrapeptide murein units (uncrosslinked, middle of chain) | periplasm | 3.4.16.4 | WP_044500865.1 or WP_044501643.1 | -
Murein D,D-carboxypeptidase (murein5p4p) (periplasm) | H2O + Two linked disacharide pentapeptide and tetrapeptide murein units (uncrosslinked, middle of chain) → D-Alanine + Two linked disacharide tetrapeptide murein units (uncrosslinked, middle of chain) | periplasm | 3.4.16.4 | WP_044500865.1 or WP_044501643.1 | -
Murein polymerizing transglycosylase 2 (three linked units) | Undecaprenyl-diphospho-N-acetylmuramoyl-(N-acetylglucosamine)-L-ala-D-glu-meso-2,6-diaminopimeloyl-D-ala-D-ala [cytosol] + Two linked disacharide pentapeptide murein units (uncrosslinked, middle of chain) [periplasm] → H+ [cytosol] + Undecaprenyl diphosphate [cytosol] + Three linked disacharide pentapeptide murein units (uncrosslinked, middle of chain) [periplasm] | several | - | WP_044498866.1 or WP_044501308.1 or WP_044501546.1 or (WP_044498866.1 and WP_076939723.1) or (WP_044501308.1 and WP_076939723.1) | -
Murein crosslinking transpeptidase 1A:(A2pm->D-ala) (periplasm) | Three linked disacharide pentapeptide murein units (uncrosslinked, middle of chain) → 2 D-Alanine + Three disacharide linked murein units (pentapeptide crosslinked tetrapeptide (A2pm->D-ala) tetrapeptide corsslinked tetrapeptide (A2pm->D-ala)) (middle of chain) | periplasm | - | WP_044498550.1 or WP_044498866.1 or WP_044500441.1 or WP_044501308.1 | -
Murein D,D-carboxypeptidase (murein5px4px4p) (periplasm) | H2O + Three disacharide linked murein units (pentapeptide crosslinked tetrapeptide (A2pm->D-ala) tetrapeptide corsslinked tetrapeptide (A2pm->D-ala)) (middle of chain) → D-Alanine + Three disacharide linked murein units (tetrapeptide crosslinked tetrapeptide (A2pm->D-ala) & tetrapeptide corsslinked tetrapeptide (A2pm->D-ala)) (middle of chain) | periplasm | 3.4.16.4 | WP_044500865.1 or WP_044501643.1 | -